Gluconeogenesis in Candidatus Velamenicoccus archaeovorus

Class: Carbohydrate biosynthesis. Proteins placed by automatic annotation (unreviewed entries).

Member: phosphoenolpyruvate carboxykinase (GTP) (EC 4.1.1.32). Genes: pckG (BU251_07675, A0A410P621)
  oxaloacetate + GTP = phosphoenolpyruvate + GDP + CO2 [RHEA:10388]
Member: triose-phosphate isomerase (EC 5.3.1.1). Genes: tpiA (BU251_04060, A0A410P4F6)
  D-glyceraldehyde 3-phosphate = dihydroxyacetone phosphate [RHEA:18585]
